A KEGG organism pathway
Organism: Cyclobacterium amurskyense (Prokaryotes > Bacteria > Bacteroidota > Cyclobacterium)
Genes are placed on KEGG's reference pathway by orthology. The organism may not use every step.
Only part of this genome's gene assignments is listed here.

## Reactions
* L-Asparaginyl-tRNA(Asn) => L-Aspartyl-tRNA(Asn). L-Asparaginyl-tRNA(Asn) + L-Glutamate + Orthophosphate + ADP <=> L-Aspartyl-tRNA(Asn) + L-Glutamine + ATP + H2O (R04212, EC 6.3.5.6). Catalysed by aspartyl-tRNA(Asn)/glutamyl-tRNA(Gln) amidotransferase subunit C: CA2015_0901.
* Glutaminyl-tRNA => L-Glutamyl-tRNA(Gln). Glutaminyl-tRNA + L-Glutamate + Orthophosphate + ADP <=> L-Glutamyl-tRNA(Gln) + L-Glutamine + ATP + H2O (R03905, EC 6.3.5.7). Catalysed by aspartyl-tRNA(Asn)/glutamyl-tRNA(Gln) amidotransferase subunit C: CA2015_0901.
* Glycine => Glycyl-tRNA(Gly). ATP + Glycine + tRNA(Gly) <=> AMP + Diphosphate + Glycyl-tRNA(Gly) (R03654, EC 6.1.1.14). Catalysed by glycyl-tRNA synthetase: CA2015_1176.
* L-Histidine => L-Histidyl-tRNA(His). ATP + L-Histidine + tRNA(His) <=> AMP + Diphosphate + L-Histidyl-tRNA(His) (R03655, EC 6.1.1.21). Catalysed by histidyl-tRNA synthetase: CA2015_0356.
* L-Seryl-tRNA(Sec) => L-Selenocysteinyl-tRNA(Sec). L-Seryl-tRNA(Sec) + Selenophosphoric acid <=> L-Selenocysteinyl-tRNA(Sec) + Orthophosphate (R08219, EC 2.9.1.1). Catalysed by L-seryl-tRNA(Ser) seleniumtransferase: CA2015_1913.

## Other genes on the map
* CA2015_R058: tRNA-Asp [K14221]
* CA2015_R008: tRNA-His [K14226]
* CA2015_R028: tRNA-Tyr [K14236]

Name of this pathway: Aminoacyl-tRNA biosynthesis - Cyclobacterium amurskyense
KEGG pathway camu00970
Class: Genetic Information Processing > Translation
